CTP biosynthesis via de novo pathway in Allokutzneria albata

Class: Pyrimidine metabolism. Proteins placed by automatic annotation (unreviewed entries).

Sub-pathway: UDP from UMP (UMPK route)
Step 1 of 1: UMP kinase (EC 2.7.4.22). Genes: pyrH (SAMN04489726_4124, A0A1G9XCP9)
  UMP + ATP = UDP + ADP [RHEA:24400]

Sub-pathway: CTP from UDP
Step 2 of 2: CTP synthase (glutamine hydrolyzing) (EC 6.3.4.2). Genes: SAMN04489726_1022 (A0A1G9SAU0)
  UTP + L-glutamine + ATP + H2O = CTP + L-glutamate + ADP + phosphate + 2 H(+) [RHEA:26426]
Step 2 of 2: CTP synthase (glutamine hydrolyzing) (EC 6.3.4.2). Genes: pyrG (SAMN04489726_3710, A0A1G9WN42)
  UTP + L-glutamine + ATP + H2O = CTP + L-glutamate + ADP + phosphate + 2 H(+) [RHEA:26426]
  UTP + NH4(+) + ATP = CTP + ADP + phosphate + 2 H(+) [RHEA:16597]
  L-glutamine + H2O = L-glutamate + NH4(+) [RHEA:15889]
